MapMan bin: Polyamine metabolism > putrescine biosynthesis > cytosolic pathway > ornithine decarboxylase
Species: Zoysia japonica ssp. nagirizaki
Database: MapMan bin assignment (PLAZA 5.0)
Identifier: 8.1.2.1
Parent bin: Polyamine metabolism > putrescine biosynthesis > cytosolic pathway

Genes assigned to this bin (3):
- Zjn_sc00050.1.g00200.1.sm.mk
- Zjn_sc00050.1.g01100.1.am.mk
- Zjn_sc00177.1.g00370.1.am.mk
